Coenzyme A biosynthesis in Streptomyces mangrovisoli

Class: Cofactor biosynthesis. Proteins placed by automatic annotation (unreviewed entries).

Sub-pathway: CoA from (R)-pantothenate
Step 1 of 5: pantothenate kinase (EC 2.7.1.33). Genes: coaX (WN71_021660, A0A1J4NTP1), coaA (WN71_012915, A0A1J4NYU2)
  (R)-pantothenate + ATP = (R)-4'-phosphopantothenate + ADP + H(+) [RHEA:16373]
Step 3 of 5: phosphopantothenoylcysteine decarboxylase (EC 4.1.1.36); phosphopantothenate--cysteine ligase (CTP) (EC 6.3.2.5). Genes: coaBC (WN71_017525, A0A1J4NYQ8)
  N-[(R)-4-phosphopantothenoyl]-L-cysteine + H(+) = (R)-4'-phosphopantetheine + CO2 [RHEA:16793]
  (R)-4'-phosphopantothenate + L-cysteine + CTP = N-[(R)-4-phosphopantothenoyl]-L-cysteine + CMP + diphosphate + H(+) [RHEA:19397]
Step 4 of 5: pantetheine-phosphate adenylyltransferase (EC 2.7.7.3). Genes: coaD (WN71_020935, A0A1J4NU46)
  (R)-4'-phosphopantetheine + ATP + H(+) = 3'-dephospho-CoA + diphosphate [RHEA:19801]
Step 5 of 5: dephospho-CoA kinase (EC 2.7.1.24). Genes: coaE (WN71_004555, A0A1J4P4C1)
  3'-dephospho-CoA + ATP = ADP + CoA + H(+) [RHEA:18245]
